One subsystem of Path2Models BMID000000140419, a genome-scale metabolic model of Phaeodactylum tricornutum (strain CCAP 1055/1): 19 reactions and 10 genes.
The model assigns no subsystems; reactions are grouped by the KEGG pathway of their KEGG reaction, so a group may be only a fragment of its pathway. Arrows are two-way because the pipeline did not curate directions.

1. 3-Isopropylmalate hydro-lyase, EC 4.2.1.33
   (2R,3S)-3-isopropylmalate(2-) ⇌ 2-isopropylmaleate(2-) + H2O  (intracellular)
   Genes: PHATRDRAFT_24772

2. 2-Isopropylmalate hydro-lyase, EC 4.2.1.33
   (2S)-2-isopropylmalate(2-) ⇌ 2-isopropylmaleate(2-) + H2O  (intracellular)
   Genes: PHATRDRAFT_24772

3. 2-Acetolactate methylmutase, EC 1.1.1.86, 5.4.99.3
   3-hydroxy-3-methyl-2-oxobutanoate ⇌ 2-acetyllactate  (intracellular)
   Genes: PHATRDRAFT_30967

4. pyruvate:pyruvate acetaldehydetransferase (decarboxylating), EC 2.2.1.6, 4.1.3.18
   H(+) + 2 pyruvate ⇌ CO(2) + 2-acetyllactate  (intracellular)
   Genes: PHATRDRAFT_56476

5. pyruvate:2-oxobutanoate acetaldehydetransferase (decarboxylating), EC 2.2.1.6, 4.1.3.18
   H(+) + 2-oxobutanoate + pyruvate ⇌ (S)-2-hydroxy-2-ethyl-3-oxobutanoate + CO(2)  (intracellular)
   Genes: PHATRDRAFT_56476

6. (S)-2-Aceto-2-hydroxybutanoate:NADP+ oxidoreductase (isomerizing), EC 1.1.1.86, 5.4.99.3
   (S)-2-hydroxy-2-ethyl-3-oxobutanoate ⇌ (R)-3-hydroxy-3-methyl-2-oxopentanoate  (intracellular)
   Genes: PHATRDRAFT_30967

7. (R)-2,3-Dihydroxy-3-methylpentanoate:NADP+ oxidoreductase (isomerizing), EC 1.1.1.86
   H(+) + (R)-3-hydroxy-3-methyl-2-oxopentanoate + NADPH ⇌ (2R,3R)-2,3-dihydroxy-3-methylpentanoate + NADP(+)  (intracellular)
   Genes: PHATRDRAFT_30967

8. (R)-2,3-Dihydroxy-3-methylpentanoate hydro-lyase, EC 4.2.1.9
   H2O + (S)-3-methyl-2-oxovalerate ⇌ (2R,3R)-2,3-dihydroxy-3-methylpentanoate  (intracellular)
   Genes: PHATRDRAFT_20547

9. (R)-2,3-Dihydroxy-3-methylbutanoate:NADP+ oxidoreductase (isomerizing), EC 1.1.1.86
   H(+) + 3-hydroxy-3-methyl-2-oxobutanoate + NADPH ⇌ NADP(+) + 2,3-dihydroxy-3-methylbutanoate  (intracellular)
   Genes: PHATRDRAFT_30967

10. 2,3-Dihydroxy-3-methylbutanoate hydro-lyase, EC 4.2.1.9
   2,3-dihydroxy-3-methylbutanoate ⇌ H2O + 3-methyl-2-oxobutanoate  (intracellular)
   Genes: PHATRDRAFT_20547

11. L-Valine:2-oxoglutarate aminotransferase, EC 2.6.1.42, 2.6.1.6
   3-methyl-2-oxobutanoate + L-glutamate ⇌ L-valine zwitterion + 2-oxoglutarate  (intracellular)
   Genes: PHATRDRAFT_28585 or PHATRDRAFT_43697 or PHATRDRAFT_50793

12. L-Isoleucine:2-oxoglutarate aminotransferase, EC 2.6.1.42, 2.6.1.67
   2-oxoglutarate + L-isoleucine zwitterion ⇌ (S)-3-methyl-2-oxovalerate + L-glutamate  (intracellular)
   Genes: PHATRDRAFT_28585 or PHATRDRAFT_43697 or PHATRDRAFT_50793

13. L-Isoleucine:NAD+ oxidoreductase(deaminating), EC 1.4.1.9
   H2O + L-isoleucine zwitterion + NAD(+) ⇌ H(+) + NADH(2-) + NH4(+) + (S)-3-methyl-2-oxovalerate  (intracellular)
   Genes: PHATRDRAFT_28585 or PHATRDRAFT_43697 or PHATRDRAFT_50793

14. L-leucine:NAD+ oxidoreductase (deaminating), EC 1.4.1.9
   H(+) + NADH(2-) + NH4(+) + 4-methyl-2-oxopentanoate ⇌ L-leucine zwitterion + H2O + NAD(+)  (intracellular)
   Genes: PHATRDRAFT_28585 or PHATRDRAFT_43697 or PHATRDRAFT_50793

15. L-Leucine:2-oxoglutarate aminotransferase, EC 2.6.1.42, 2.6.1.6, 2.6.1.67
   4-methyl-2-oxopentanoate + L-glutamate ⇌ L-leucine zwitterion + 2-oxoglutarate  (intracellular)
   Genes: PHATRDRAFT_28585 or PHATRDRAFT_43697 or PHATRDRAFT_50793

16. L-Valine:NAD+ oxidoreductase(deaminating), EC 1.4.1.23, 1.4.1.9
   H(+) + NADH(2-) + NH4(+) + 3-methyl-2-oxobutanoate ⇌ L-valine zwitterion + H2O + NAD(+)  (intracellular)
   Genes: PHATRDRAFT_28585 or PHATRDRAFT_43697 or PHATRDRAFT_50793

17. L-Valine:pyruvate aminotransferase, EC 2.6.1.66
   3-methyl-2-oxobutanoate + L-alanine zwitterion ⇌ L-valine zwitterion + pyruvate  (intracellular)
   Genes: PHATRDRAFT_28585 or PHATRDRAFT_43697 or PHATRDRAFT_50793

18. L-threonine ammonia-lyase (2-oxobutanoate-forming), EC 4.3.1.19
   NH4(+) + 2-oxobutanoate ⇌ L-threonine zwitterion  (intracellular)
   Genes: PHATRDRAFT_19518

19. acetyl-CoA:3-methyl-2-oxobutanoate C-acetyltransferase (thioester-hydrolysing, carboxymethyl-forming), EC 2.3.3.13, 4.1.3.12
   H2O + acetyl-CoA(4-) + 3-methyl-2-oxobutanoate ⇌ H(+) + CoA + (2S)-2-isopropylmalate(2-)  (intracellular)
   Genes: PHATRDRAFT_38362 or PHATRDRAFT_44618

Subsystem: Valine, leucine and isoleucine biosynthesis